Gluconeogenesis in Balearica regulorum gibbericeps

Class: Carbohydrate biosynthesis. Proteins placed by automatic annotation (unreviewed entries).

Member: phosphoenolpyruvate carboxykinase (GTP) (EC 4.1.1.32). Genes: N312_02734 (A0A087V9R2)
  oxaloacetate + GTP = phosphoenolpyruvate + GDP + CO2 [RHEA:10388]
  L-seryl-[protein] + GTP = O-phospho-L-seryl-[protein] + GDP + H(+) [RHEA:64020]
Member: fructose-bisphosphatase (EC 3.1.3.11). Genes: N312_11091 (A0A087VSA1), N312_11092 (A0A087VSA2)
  beta-D-fructose 1,6-bisphosphate + H2O = beta-D-fructose 6-phosphate + phosphate [RHEA:11064]
Member: glucose-6-phosphatase (EC 3.1.3.9). Genes: N312_11734 (A0A087V8A7)
  D-glucose 6-phosphate + H2O = D-glucose + phosphate [RHEA:16689]
Member: triose-phosphate isomerase (EC 5.3.1.1); methylglyoxal synthase (EC 4.2.3.3). Genes: N312_02788 (A0A087VH64)
  D-glyceraldehyde 3-phosphate = dihydroxyacetone phosphate [RHEA:18585]
  dihydroxyacetone phosphate = methylglyoxal + phosphate [RHEA:17937]
